(S)-allantoin degradation in Streptomyces silvensis

Class: Nitrogen metabolism. Proteins placed by automatic annotation (unreviewed entries).

Sub-pathway: (S)-ureidoglycolate from allantoate (aminidohydrolase route)
Step 1 of 1: allantoicase (EC 3.5.3.4). Genes: alc (AT728_11340, A0A0W7X0P6)
  allantoate + H2O = (S)-ureidoglycolate + urea [RHEA:11016]
